Folate transport and metabolism - Streptomyces poriferorum
KEGG pathway spof04981
Organism: Streptomyces poriferorum (Prokaryotes > Bacteria > Actinomycetota > Streptomyces)
The steps and any description are KEGG's general ones. This genome's genes are matched to them by orthology.
Class: Organismal Systems > Digestive system

## Genes
  P8A21_15960: 5-formyltetrahydrofolate cyclo-ligase [K01934; EC 6.3.3.2]
  glyA (P8A21_02835): (GenBank) serine hydroxymethyltransferase [K00600; EC 2.1.2.1]
  glyA (P8A21_27375): (GenBank) serine hydroxymethyltransferase [K00600; EC 2.1.2.1]
  glyA (P8A21_27450): (GenBank) serine hydroxymethyltransferase [K00600; EC 2.1.2.1]
  glyA (P8A21_28100): (GenBank) serine hydroxymethyltransferase [K00600; EC 2.1.2.1]
  mmuM (P8A21_30745): (GenBank) homocysteine S-methyltransferase [K00547; EC 2.1.1.10]
  metH (P8A21_07460): (GenBank) methionine synthase [K00548; EC 2.1.1.13]
